Pathway: alpha-Linolenic acid metabolism - Caretta caretta (Loggerhead turtle)
KEGG pathway ccay00592
Organism: Caretta caretta (Loggerhead turtle) (Eukaryotes > Animals > Reptiles > Testudines)
Genes are placed on KEGG's reference pathway by orthology. The organism may not use every step.
Class: Metabolism > Lipid metabolism

[Reactions]
- OPC8-CoA => trans-2-Enoyl-OPC8-CoA. OPC8-CoA + FAD <=> trans-2-Enoyl-OPC8-CoA + FADH2 (R07888, EC 1.3.3.6). Catalysed by acyl-CoA oxidase: ACOX1 (125621078), ACOX3 (125636202).
- 3-Oxo-OPC8-CoA => OPC6-CoA. OPC6-CoA + Acetyl-CoA <=> CoA + 3-Oxo-OPC8-CoA (R07891, EC 2.3.1.16). Catalysed by acetyl-CoA acyltransferase 1: ACAA1 (125631185).
- OPC6-CoA => trans-2-Enoyl-OPC6-CoA. OPC6-CoA + FAD <=> trans-2-Enoyl-OPC6-CoA + FADH2 (R07892, EC 1.3.3.6). Catalysed by acyl-CoA oxidase: ACOX1, ACOX3.
- 3-Oxo-OPC6-CoA => OPC4-CoA. OPC4-CoA + Acetyl-CoA <=> CoA + 3-Oxo-OPC6-CoA (R07895, EC 2.3.1.16). Catalysed by acetyl-CoA acyltransferase 1: ACAA1.
- OPC4-CoA => trans-2-Enoyl-OPC4-CoA. OPC4-CoA + FAD <=> trans-2-Enoyl-OPC4-CoA + FADH2 (R07896, EC 1.3.3.6). Catalysed by acyl-CoA oxidase: ACOX1, ACOX3.
- 3-Oxo-OPC4-CoA => (+)-7-Isojasmonic acid CoA. (+)-7-Isojasmonic acid CoA + Acetyl-CoA <=> CoA + 3-Oxo-OPC4-CoA (R07899, EC 2.3.1.16). Catalysed by acetyl-CoA acyltransferase 1: ACAA1.
- (9Z,12Z,15Z)-Octadecatrienoic acid => Stearidonic acid. (9Z,12Z,15Z)-Octadecatrienoic acid + Reduced acceptor + Oxygen <=> Stearidonic acid + Acceptor + 2 H2O (R07861, EC 1.14.19.-). Catalysed by acyl-CoA 6-desaturase (Delta-6 desaturase): 125639128.
- Phosphatidylcholine => (9Z,12Z,15Z)-Octadecatrienoic acid. Phosphatidylcholine + H2O <=> 1-Acyl-sn-glycero-3-phosphocholine + (9Z,12Z,15Z)-Octadecatrienoic acid (R07859, EC 3.1.1.4). Catalysed by secretory phospholipase A2: PLA2G1B (125623091), PLA2G3 (125623150), PROCA1 (125624068), PLA2G2F (125624310), 125624433, 125624434, 125632182, PLA2G12A (125635654), 125638161, PLA2G12B (125639812), PLA2G10 (125644184); phospholipase B1, membrane-associated: PLB1 (125633733); cytosolic phospholipase A2: 125622500, 125622603, 125629477, 125638443, 125638717, 125638718, PLA2G4B (125638719), PLA2G4F (125638793), 125638794, 125638809, 125639120, PLA2G4A (125641530); calcium-independent phospholipase A2: PLA2G6 (125628626); HRAS-like suppressor 3: 125624748, 125639768, 125639769, 125639830, 125640043.
- Phosphatidylcholine => (9Z,12Z,15Z)-Octadecatrienoic acid. Phosphatidylcholine + H2O <=> 2-Acyl-sn-glycero-3-phosphocholine + (9Z,12Z,15Z)-Octadecatrienoic acid (R07860, EC 3.1.1.32). Catalysed by HRAS-like suppressor 3: 125624748, 125639768, 125639769, 125639830, 125640043.
